Pyrimidine biosynthesis in Candidatus Nesciobacter abundans

Genome GCF_960610765.1 (Alphaproteobacteria); 4 of 10 orthologous groups present.

- Adk, Adenylate kinase (COG0563; EC 2.7.4.3): Q5948_RS01800 (WP_148972044.1, 210 aa)
  AMP + ATP = 2 ADP
- PyrH, Uridylate kinase (COG0528; EC 2.7.4.22): Q5948_RS00610 (WP_148972321.1, 241 aa)
  UMP + ATP = UDP + ADP
- Ndk, Nucleoside diphosphate kinase (COG0105; EC 2.7.4.6): Q5948_RS01255 (WP_148972436.1, 134 aa)
  (1) a ribonucleoside 5'-diphosphate + ATP = a ribonucleoside 5'-triphosphate + ADP. (2) a 2'-deoxyribonucleoside 5'-diphosphate + ATP = a 2'-deoxyribonucleoside 5'-triphosphate + ADP
- PyrG, CTP synthase (UTP-ammonia lyase) (COG0504; EC 6.3.4.2): Q5948_RS01425 (WP_148971976.1, 546 aa)
  UTP + L-glutamine + ATP + H2O = CTP + L-glutamate + ADP + phosphate + 2 H(+)
Not found in this genome: PyrB (COG0540), PyrC (COG0418), AllB (COG0044), PyrD (COG0167), PyrE (COG0461), PyrF (COG0284)
